One subsystem of Gut microbiome atlas model msp_1141, a genome-scale metabolic model of [Mycoplasma] sp. CAG:877 (metagenomic species pangenome msp_1141): 16 reactions.
The model file names no subsystems; reactions are grouped by the subsystem or pathway that their identifiers have in BiGG, VMH, KEGG or MetaCyc, so a group may be only a fragment of its pathway.

reaction | equation | compartment | EC | gene rule | PMID
UDP-N-acetylmuramoyl-L-alanyl-D-glutamate:L-lysine ligase | ATP + L-Lysine + UDP-N-acetylmuramoyl-L-alanyl-D-glutamate -> ADP + Phosphate + H+ + UDP-N-acetylmuramoyl-L-alanyl-D-glutamyl-L-lysine | cytosol | 6.3.2.7 | - | -
UDP-N-acetylmuramoyl-L-alanyl-D-glutamyl-L-lysine:alanyl-D-alanine | ATP + Ala-Ala + UDP-N-acetylmuramoyl-L-alanyl-D-glutamyl-L-lysine -> ADP + Phosphate + H+ + UDP-N-acetylmuramoyl-L-alanyl-D-glutamyl-L-lysyl-D-alanyl-D-alanine | cytosol | 6.3.2.10 | - | -
UDP-N-acetylmuramoyl-L-alanyl-D-glutamate:L-lysine ligase | ATP + L-Lysine + UDP-N-acetylmuramoyl-L-alanyl-D-glutamate -> ADP + Phosphate + H+ + UDP-N-acetylmuramoyl-L-alanyl-gamma-D-glutamyl-L-lysine | cytosol | 6.3.2.7 | - | -
UDP-N-acetylmuramoyl-L-alanyl-D-glutamyl-L-lysine:alanyl-D-alanine | ATP + Ala-Ala + UDP-N-acetylmuramoyl-L-alanyl-gamma-D-glutamyl-L-lysine -> ADP + Phosphate + H+ + UDPMurAc(oyl-L-Ala-D-gamma-Glu-L-Lys-D-Ala-D-Ala) | cytosol | 6.3.2.10 | - | -
UDPMurAc(oyl-L-Ala-D-gamma-Glu-L-Lys-D-Ala-D-Ala):undecaprenyl- | Undecaprenylphosphate + UDPMurAc(oyl-L-Ala-D-gamma-Glu-L-Lys-D-Ala-D-Ala) <-> UMP + MurAc(oyl-L-Ala-D-gamma-Glu-L-Lys-D-Ala-D-Ala)-diphospho- undecaprenol | cytosol | 2.7.8.13 | - | -
UDPMurAc(oyl-L-Ala-D-gamma-Glu-L-Lys-D-Ala-D-Ala):undecaprenyl- | Undecaprenylphosphate + UDP-N-acetylmuramoyl-L-alanyl-D-glutamyl-6-carboxy-L-lysyl-D-alanyl- D-alanine <-> UMP + Undecaprenyl-diphospho-N-acetylmuramoyl-L-alanyl-D-glutamyl-meso-2-6-diaminopimeloyl-D-alanyl-D-alanine | cytosol | 2.7.8.13 | - | -
UDP-N-acetylglucosamine-N-acetylmuramyl-(pentapeptide)pyrophosphoryl-undecaprenol N-acetylglucosamine transferase | UDP-N-acetylglucosamine + Undecaprenyl-diphospho-N-acetylmuramoyl-L-alanyl-D-glutamyl-meso-2-6-diaminopimeloyl-D-alanyl-D-alanine <-> UDP + Undecaprenyl-diphospho-N-acetylmuramoyl--N-acetylglucosamine-L-ala-D-glu-meso-2-6-diaminopimeloyl-D-ala-D-ala | cytosol | 2.4.1.227 | - | -
UDP-N-acetylglucosamine-N-acetylmuramyl-(pentapeptide)pyrophosphoryl-undecaprenol N-acetylglucosamine transferase | UDP-N-acetylglucosamine + MurAc(oyl-L-Ala-D-gamma-Glu-L-Lys-D-Ala-D-Ala)-diphospho- undecaprenol <-> UDP + Undecaprenyl-diphospho-N-acetylmuramoyl-(N-acetylglucosamine)-L-alanyl-gamma-D-glutamyl-L-lysyl-D-alanyl-D-alanine | cytosol | 2.4.1.227 | - | -
Undecaprenyl-diphospho-N-acetylmuramoyl-(N-acetylglucosamine)- | ATP + NH3 + Undecaprenyl-diphospho-N-acetylmuramoyl-(N-acetylglucosamine)-L-alanyl-gamma-D-glutamyl-L-lysyl-D-alanyl-D-alanine -> ADP + Phosphate + H+ + Undecaprenyl-diphospho-N-acetylmuramoyl-(N-acetylglucosamine)-L-alanyl-D-isoglutaminyl-L-lysyl-D-alanyl-D-alanine | cytosol | 6.3.1.2 | - | -
glycyl-tRNA:undecaprenyl-diphospho-N-acetylmuramoyl-(N-acetylglucosamine)-L-alanyl-D-isoglutaminyl-L-lysyl-D-alanyl-D-alanine N6-glycyltransferase | Undecaprenyl-diphospho-N-acetylmuramoyl-(N-acetylglucosamine)-L-alanyl-D-isoglutaminyl-L-lysyl-D-alanyl-D-alanine + Glycyl-tRNA(Gly) <-> tRNA(Gly) + Und-PP-MurNAc-(GlcNAc)-L-Ala-D-isoglutaminyl-L-Lys-(Gly)-D-Ala-D-Ala | cytosol | 2.3.2.- | - | -
glycyl-tRNA:undecaprenyl-diphospho-N-acetylmuramoyl-(N-acetylglucosamine)-L-alanyl-D-isoglutaminyl-L-lysyl-(glycyl)-D-alanyl-D-alanine glycyltransferase | 2 Glycyl-tRNA(Gly) + Und-PP-MurNAc-(GlcNAc)-L-Ala-D-isoglutaminyl-L-Lys-(Gly)-D-Ala-D-Ala <-> 2 tRNA(Gly) + Und-PP-MurNAc-(GlcNAc)-L-Ala-D-isoglutaminyl-L-Lys-(Gly)3-D-Ala-D-Ala | cytosol | 2.3.2.- | - | -
glycyl-tRNA:undecaprenyl-diphospho-N-acetylmuramoyl-(N-acetylglucosamine)-L-alanyl-D-isoglutaminyl-L-lysyl-(glycyl)3-D-alanyl-D-alanine glycyltransferase | 2 Glycyl-tRNA(Gly) + Und-PP-MurNAc-(GlcNAc)-L-Ala-D-isoglutaminyl-L-Lys-(Gly)3-D-Ala-D-Ala <-> Undecaprenyl-diphospho-N-acetylmuramoyl-(N-acetylglucosamine)-L- alanyl-D-isoglutaminyl-L-lysyl-(glycyl)5-D-alanyl-D-alanine + 2 tRNA(Gly) | cytosol | 2.3.2.- | - | -
L-alanyl-tRNA:undecaprenyl-diphospho-N-acetylmuramoyl-(N-acetylglucosamine)-L-alanyl-gamma-D-glutamyl-L-lysyl-D-alanyl-D-alanine N6-alanyltransferase | Undecaprenyl-diphospho-N-acetylmuramoyl-(N-acetylglucosamine)-L-alanyl-gamma-D-glutamyl-L-lysyl-D-alanyl-D-alanine + L-Alanyl-tRNA <-> tRNA(Ala) + Undecaprenyl-diphospho-N-acetylmuramoyl-(N-acetylglucosamine)-L-alanyl-gamma-D-glutamyl-L-lysyl-(L-alanyl)-D-alanyl-D-alanine | cytosol | 2.3.2.10 | - | -
L-alanyl-tRNA:undecaprenyl-diphospho-N-acetylmuramoyl-(N-acetylglucosamine)-L-alanyl-gamma-D-glutamyl-L-lysyl-(L-alanyl)-D-alanyl-D-alanine alanyltransferase | L-Alanyl-tRNA + Undecaprenyl-diphospho-N-acetylmuramoyl-(N-acetylglucosamine)-L-alanyl-gamma-D-glutamyl-L-lysyl-(L-alanyl)-D-alanyl-D-alanine <-> tRNA(Ala) + Undecaprenyl-diphospho-N-acetylmuramoyl-(N-acetylglucosamine)-L-alanyl-gamma-D-glutamyl-L-lysyl-(L-alanyl-L-alanyl)-D-alanyl-D-alanine | cytosol | 2.3.2.- | - | -
ATP:undecaprenol phosphotransferase | ATP + Undecaprenol -> ADP + Undecaprenylphosphate | cytosol | 2.7.1.66 | - | -
Undecaprenyl-diphosphate phosphohydrolase | H2O + Bactoprenyl diphosphate -> Phosphate + H+ + Undecaprenylphosphate | cytosol | 3.6.1.27 | - | -

Subsystem: Peptidoglycan biosynthesis